MapMan bin: Lipid metabolism > lipid degradation > fatty acid degradation > alternative beta-oxidation > monofunctional enoyl-CoA hydratase
Species: Arabidopsis thaliana
Database: MapMan bin assignment (PLAZA 5.0)
Identifier: 5.7.3.3.1
Parent bin: Lipid metabolism > lipid degradation > fatty acid degradation > alternative beta-oxidation

Genes assigned to this bin (1):
- ECH2 (enoyl-CoA hydratase 2)
